Organism: Homo sapiens

Components:
1. MTCL3 (Microtubule cross-linking factor 3, UniProt Q5TF21)
2. RIOK2 (Serine/threonine-protein kinase RIO2, UniProt Q9BVS4)

hu.MAP: huMAP3_01847.1
Evidence: machine learning method evidence used in automatic assertion (ECO:0008004)

Complex: Predicted complex MTCL3-RIOK2
Complex Portal accession: CPX-21125